Lysine degradation - Candidatus Enterovibrio altilux
KEGG pathway elux00310
Organism: Candidatus Enterovibrio altilux (Prokaryotes > Bacteria > other Gammaproteobacteria > Enterovibrio)
Genes are placed on KEGG's reference pathway by orthology. The organism may not use every step.
Class: Metabolism > Amino acid metabolism

Reactions:
  Acetoacetyl-CoA => Acetyl-CoA. 2 Acetyl-CoA <=> CoA + Acetoacetyl-CoA (R00238, EC 2.3.1.9). Catalysed by acetyl-CoA C-acetyltransferase: BTN50_1277.
  [Dihydrolipoyllysine-residue succinyltransferase] S-glutaryldihydrolipoyllysine => Glutaryl-CoA. Glutaryl-CoA + Enzyme N6-(dihydrolipoyl)lysine <=> CoA + [Dihydrolipoyllysine-residue succinyltransferase] S-glutaryldihydrolipoyllysine (R02571, EC 2.3.1.61). Catalysed by 2-oxoglutarate dehydrogenase E2 component (dihydrolipoamide succinyltransferase): BTN50_1980.
  Enzyme N6-(dihydrolipoyl)lysine => Enzyme N6-(lipoyl)lysine. Enzyme N6-(dihydrolipoyl)lysine + NAD+ <=> Enzyme N6-(lipoyl)lysine + NADH + H+ (R07618, EC 1.8.1.4). Catalysed by dihydrolipoyl dehydrogenase: BTN50_1793.
